Pathway: Viral life cycle - HIV-1 - Kwoniella bestiolae
KEGG pathway kbi03250
Organism: Kwoniella bestiolae (Eukaryotes > Fungi > Basidiomycetes > Tremellomycetes)
Projected from a reference pathway through KEGG orthologs, so not all of it need apply to this organism.
Class: Genetic Information Processing > Information processing in viruses

## Interactions and regulation (reference wiring, genes placed by orthology)
  Key: -> activation, -| inhibition, => induced expression, =| repressed expression, --- binding, -+- dissociation, ..> indirect effect, -/- lost interaction, ... state change.
  I302_107696 --- I302_104380
  I302_108978 --- I302_107458

## Genes
  I302_106034 (30209557): (RefSeq) uncharacterized protein [K06062; EC 2.3.1.48]
  I302_108978 (30212518): GTP-binding nuclear protein Ran [K07936]
  I302_104293 (30207399): (RefSeq) uncharacterized protein [K09578; EC 5.2.1.8]
  I302_103063 (30206160): SWI/SNF-related matrix-associated actin-dependent regulator of chromatin subfamily B member 1 [K11648]
  I302_107696 (30210964): hepatocyte growth factor-regulated tyrosine kinase substrate [K12182]
  I302_104380 (30207487): ESCRT-I complex subunit TSG101 [K12183]
  I302_106851 (30210283): charged multivesicular body protein 6 [K12195]
  I302_106374 (30209896): vacuolar protein-sorting-associated protein 4 [K12196]
  I302_107297 (30211365): programmed cell death 6-interacting protein [K12200]
  I302_107458 (30211200): exportin-1 [K14290]
  I302_108134 (30211899): transcription elongation factor SPT4 [K15171]
  I302_102773 (30205865): transcription elongation factor SPT5 [K15172]
  I302_107174 (30209959): transportin-3 [K15436]
